# Bacterial secretion system - Dialister pneumosintes
KEGG pathway dpn03070
Organism: Dialister pneumosintes (Prokaryotes > Bacteria > other Bacillota > Dialister)
The steps and any description are KEGG's general ones. This genome's genes are matched to them by orthology.
Class: Environmental Information Processing > Membrane transport

## Genes
BCB69_00110: hypothetical protein [K02456]
BCB69_02185: protein-export membrane protein SecD [K03072]
BCB69_02190: protein-export membrane protein SecF [K03074]
BCB69_00715: preprotein translocase subunit SecE [K03073]
BCB69_03300: preprotein translocase subunit SecG [K03075]
BCB69_00920: preprotein translocase subunit SecY [K03076]
BCB69_02175: preprotein translocase subunit YajC [K03210]
BCB69_00180: stage III sporulation protein J [K03217]
secA (BCB69_02205): preprotein translocase subunit SecA [K03070; EC 7.4.2.8]
BCB69_01215: signal recognition particle-docking protein FtsY [K03110]
BCB69_00475: signal recognition particle protein [K03106; EC 3.6.5.4]
